# Solute transport > carrier-mediated transport > MFS superfamily > OCT family > nicotinate transporter (NiaP)

Organism: Brassica rapa
Source: MapMan bin assignment (PLAZA 5.0)

Genes assigned to this bin (2):
- BraA01t04082Z
- BraA03t12953Z

Identifier: 24.2.2.3.1
Parent bin: Solute transport > carrier-mediated transport > MFS superfamily > OCT family
